Pathway: Carbon fixation in photosynthetic organisms - Stratiformator vulcanicus
KEGG pathway svp00710
Organism: Stratiformator vulcanicus (Prokaryotes > Bacteria > Planctomycetota > Stratiformator)
Genes are placed on KEGG's reference pathway by orthology. The organism may not use every step.
Only part of this genome's gene assignments is listed here.
Class: Metabolism > Energy metabolism

[CAM (Crassulacean acid metabolism), dark (module M00168, complete in this genome)]
(1) Phosphoenolpyruvate + CO2 => Oxaloacetate. Orthophosphate + Oxaloacetate <=> H2O + Phosphoenolpyruvate + CO2 (R00345, EC 4.1.1.31). Catalysed by phosphoenolpyruvate carboxylase: ppc (Pan189_14790).
(2) Oxaloacetate => (S)-Malate. (S)-Malate + NAD+ <=> Oxaloacetate + NADH + H+ (R00342, EC 1.1.1.37). Catalysed by malate dehydrogenase: mdh (Pan189_37540).

[Reductive pentose phosphate cycle (Calvin cycle) (module M00165, partly present)]
(1) CO2 + D-Ribulose 1,5-bisphosphate => 3-Phospho-D-glycerate. Reaction R00024.
(2) 3-Phospho-D-glycerate => 3-Phospho-D-glyceroyl phosphate. ATP + 3-Phospho-D-glycerate <=> ADP + 3-Phospho-D-glyceroyl phosphate (R01512, EC 2.7.2.3). Catalysed by phosphoglycerate kinase: pgk_tpi (Pan189_09220).
(3) 3-Phospho-D-glyceroyl phosphate => D-Glyceraldehyde 3-phosphate. D-Glyceraldehyde 3-phosphate + Orthophosphate + NAD+ <=> 3-Phospho-D-glyceroyl phosphate + NADH + H+ (R01061, EC 1.2.1.12). Catalysed by glyceraldehyde 3-phosphate dehydrogenase (phosphorylating): gapA (Pan189_22070).
(4) D-Glyceraldehyde 3-phosphate <=> Glycerone phosphate (R01015, EC 5.3.1.1). Catalysed by triosephosphate isomerase (TIM): Pan189_38660.
(5) D-Glyceraldehyde 3-phosphate + Glycerone phosphate => D-Fructose 1,6-bisphosphate. D-Fructose 1,6-bisphosphate <=> Glycerone phosphate + D-Glyceraldehyde 3-phosphate (R01068, EC 4.1.2.13). Catalysed by fructose-bisphosphate aldolase, class II: fba (Pan189_29160).
(6) D-Fructose 1,6-bisphosphate => D-Fructose 6-phosphate. D-Fructose 1,6-bisphosphate + H2O <=> D-Fructose 6-phosphate + Orthophosphate (R00762, EC 3.1.3.11). Catalysed by fructose-1,6-bisphosphatase I: fbp (Pan189_06460).
(7) D-Fructose 6-phosphate + D-Glyceraldehyde 3-phosphate => D-Erythrose 4-phosphate + D-Xylulose 5-phosphate. Reaction R01067.
(8) D-Erythrose 4-phosphate + Glycerone phosphate => Sedoheptulose 1,7-bisphosphate. Sedoheptulose 1,7-bisphosphate <=> Glycerone phosphate + D-Erythrose 4-phosphate (R01829, EC 4.1.2.13). Catalysed by fructose-bisphosphate aldolase, class II: fba.
(9) From the product of step 7: D-Erythrose 4-phosphate + D-Fructose 6-phosphate => Sedoheptulose 7-phosphate + D-Glyceraldehyde 3-phosphate. Sedoheptulose 7-phosphate + D-Glyceraldehyde 3-phosphate <=> D-Erythrose 4-phosphate + D-Fructose 6-phosphate (R08575, EC 2.2.1.2). Catalysed by transaldolase: tal (Pan189_06120).
(10) From the product of step 8: Sedoheptulose 1,7-bisphosphate => Sedoheptulose 7-phosphate. Reaction R01845.
(11) Sedoheptulose 7-phosphate + D-Glyceraldehyde 3-phosphate => D-Ribose 5-phosphate + D-Xylulose 5-phosphate. Reaction R01641.
(12) D-Ribose 5-phosphate <=> D-Ribulose 5-phosphate (R01056, EC 5.3.1.6). Catalysed by ribose 5-phosphate isomerase B: ywlF_1 (Pan189_24590), ywlF_2 (Pan189_27070).
(13) From the product of step 11: D-Xylulose 5-phosphate => D-Ribulose 5-phosphate. D-Ribulose 5-phosphate <=> D-Xylulose 5-phosphate (R01529, EC 5.1.3.1). Catalysed by ribulose-phosphate 3-epimerase: rpe (Pan189_22080).
(14) D-Ribulose 5-phosphate => D-Ribulose 1,5-bisphosphate. Reaction R01523.

[Further reactions]
* Pyruvate => Phosphoenolpyruvate. ATP + Pyruvate + Orthophosphate <=> AMP + Phosphoenolpyruvate + Diphosphate (R00206, EC 2.7.9.1). Catalysed by pyruvate, orthophosphate dikinase: ppdK (Pan189_11000).
* Oxaloacetate => Phosphoenolpyruvate. ATP + Oxaloacetate <=> ADP + Phosphoenolpyruvate + CO2 (R00341, EC 4.1.1.49). Catalysed by phosphoenolpyruvate carboxykinase (ATP): pckA (Pan189_40500).

[Modules complete in this genome]
* CAM (Crassulacean acid metabolism), dark (M00168)
